Protein export - Rahnella bonaserana
KEGG pathway rbon03060
Organism: Rahnella bonaserana (Prokaryotes > Bacteria > Enterobacteria > Rahnella)
Genes are placed on KEGG's reference pathway by orthology. The organism may not use every step.
Class: Genetic Information Processing > Folding, sorting and degradation

[Genes]
* secE (QNM34_21005): preprotein translocase subunit SecE [K03073]
* secG (QNM34_02285): preprotein translocase subunit SecG [K03075]
* secD (QNM34_17405): protein translocase subunit SecD [K03072]
* secF (QNM34_17400): protein translocase subunit SecF [K03074]
* yajC (QNM34_17410): preprotein translocase subunit YajC [K03210]
* yidC (QNM34_22575): membrane protein insertase YidC [K03217]
* secA (QNM34_18915): preprotein translocase subunit SecA [K03070; EC 7.4.2.8]
* secB (QNM34_22030): protein-export chaperone SecB [K03071]
* secM (QNM34_18920): secA translation cis-regulator SecM [K13301]
* ffh (QNM34_03505): signal recognition particle protein [K03106; EC 3.6.5.4]
* ffs (QNM34_17170): signal recognition particle sRNA small type [K01983]
* ftsY (QNM34_21370): signal recognition particle-docking protein FtsY [K03110]
* tatA (QNM34_21150): Sec-independent protein translocase subunit TatA [K03116]
* tatB (QNM34_21145): Sec-independent protein translocase protein TatB [K03117]
* tatC (QNM34_21140): Sec-independent protein translocase subunit TatC [K03118]
* tatA (QNM34_16570): Sec-independent protein translocase subunit TatA [K03425]
* lepB (QNM34_17660): signal peptidase I [K03100; EC 3.4.21.89]
* lspA (QNM34_19260): signal peptidase II [K03101; EC 3.4.23.36]
